Siroheme biosynthesis in Spirosoma rhododendri

Class: Porphyrin-containing compound metabolism. Proteins placed by automatic annotation (unreviewed entries).

Sub-pathway: sirohydrochlorin from precorrin-2
Step 1 of 1: precorrin-2 dehydrogenase (EC 1.3.1.76). Genes: HH216_12540 (A0A7L5DPN2)
  precorrin-2 + NAD(+) = sirohydrochlorin + NADH + 2 H(+) [RHEA:15613]
